Organism: Eutrema salsugineum
Source: PlantRegMap (part 3 of 4)
Method: promoter scan with the factor's binding motif, no further support

Genes with the motif in their promoter, continued:
Thhalv10020156m.g, Thhalv10016198m.g, Thhalv10010111m.g, Thhalv10008655m.g, Thhalv10017395m.g, Thhalv10001025m.g, Thhalv10001310m.g, Thhalv10025680m.g, Thhalv10029466m.g, Thhalv10005903m.g, Thhalv10006441m.g, Thhalv10004606m.g, Thhalv10011200m.g, Thhalv10014840m.g, Thhalv10005557m.g, Thhalv10006865m.g, Thhalv10025242m.g, Thhalv10014052m.g, Thhalv10017140m.g, Thhalv10020504m.g, Thhalv10020276m.g, Thhalv10018515m.g, Thhalv10020714m.g, Thhalv10019951m.g, Thhalv10010438m.g,
Thhalv10008218m.g, Thhalv10017947m.g, Thhalv10013481m.g, Thhalv10001494m.g, Thhalv10003818m.g, Thhalv10008487m.g, Thhalv10016023m.g, Thhalv10024529m.g, Thhalv10001501m.g, Thhalv10025068m.g, Thhalv10008904m.g, Thhalv10005989m.g, Thhalv10006811m.g, Thhalv10025332m.g, Thhalv10004321m.g, Thhalv10021126m.g, Thhalv10008013m.g, Thhalv10022381m.g, Thhalv10010024m.g, Thhalv10003284m.g, Thhalv10000834m.g, Thhalv10007455m.g, Thhalv10007347m.g, Thhalv10026212m.g, Thhalv10008028m.g,
Thhalv10027557m.g, Thhalv10017461m.g, Thhalv10017770m.g, Thhalv10027300m.g, Thhalv10015847m.g, Thhalv10023084m.g, Thhalv10007538m.g, Thhalv10027327m.g, Thhalv10020327m.g, Thhalv10021085m.g, Thhalv10008079m.g, Thhalv10005763m.g, Thhalv10026694m.g, Thhalv10028565m.g, Thhalv10015446m.g, Thhalv10012769m.g, Thhalv10002648m.g, Thhalv10018070m.g, Thhalv10007200m.g, Thhalv10023965m.g, Thhalv10012473m.g, Thhalv10014992m.g, Thhalv10008959m.g, Thhalv10027727m.g, Thhalv10003309m.g,
Thhalv10020357m.g, Thhalv10008344m.g, Thhalv10024763m.g, Thhalv10023782m.g, Thhalv10008519m.g, Thhalv10017570m.g, Thhalv10014966m.g, Thhalv10028861m.g, Thhalv10028640m.g, Thhalv10009483m.g, Thhalv10015293m.g, Thhalv10013711m.g, Thhalv10027717m.g, Thhalv10018679m.g, Thhalv10015607m.g, Thhalv10012000m.g, Thhalv10009226m.g, Thhalv10010945m.g, Thhalv10002993m.g, Thhalv10002930m.g, Thhalv10022705m.g, Thhalv10026058m.g, Thhalv10003797m.g, Thhalv10023319m.g, Thhalv10020766m.g,
Thhalv10006733m.g, Thhalv10015582m.g, Thhalv10014724m.g, Thhalv10006020m.g, Thhalv10011311m.g, Thhalv10026687m.g, Thhalv10015766m.g, Thhalv10005167m.g, Thhalv10025201m.g, Thhalv10016144m.g, Thhalv10016548m.g, Thhalv10022347m.g, Thhalv10027021m.g, Thhalv10018610m.g, Thhalv10014921m.g, Thhalv10003876m.g, Thhalv10021399m.g, Thhalv10013744m.g, Thhalv10010270m.g, Thhalv10011507m.g, Thhalv10025518m.g, Thhalv10004969m.g, Thhalv10021779m.g, Thhalv10006225m.g, Thhalv10024602m.g,
Thhalv10001167m.g, Thhalv10022196m.g, Thhalv10025623m.g, Thhalv10010100m.g, Thhalv10029301m.g, Thhalv10013124m.g, Thhalv10010603m.g, Thhalv10015440m.g, Thhalv10008459m.g, Thhalv10019996m.g, Thhalv10024256m.g, Thhalv10019570m.g, Thhalv10007468m.g, Thhalv10026349m.g, Thhalv10019221m.g, Thhalv10006974m.g, Thhalv10005476m.g, Thhalv10023167m.g, Thhalv10008274m.g, Thhalv10005428m.g, Thhalv10019457m.g, Thhalv10016453m.g, Thhalv10014257m.g, Thhalv10010880m.g, Thhalv10014021m.g,
Thhalv10017835m.g, Thhalv10012549m.g, Thhalv10015752m.g, Thhalv10029152m.g, Thhalv10026957m.g, Thhalv10023384m.g, Thhalv10020597m.g, Thhalv10012258m.g, Thhalv10016390m.g, Thhalv10011664m.g, Thhalv10027901m.g, Thhalv10016914m.g, Thhalv10013601m.g, Thhalv10008261m.g, Thhalv10026778m.g, Thhalv10020028m.g, Thhalv10007940m.g, Thhalv10009345m.g, Thhalv10027671m.g, Thhalv10007762m.g, Thhalv10020478m.g, Thhalv10000175m.g, Thhalv10026216m.g, Thhalv10024474m.g, Thhalv10026281m.g,
Thhalv10018970m.g, Thhalv10014482m.g, Thhalv10018564m.g, Thhalv10013655m.g, Thhalv10029009m.g, Thhalv10001784m.g, Thhalv10016623m.g, Thhalv10012426m.g, Thhalv10022497m.g, Thhalv10006140m.g, Thhalv10008023m.g, Thhalv10021132m.g, Thhalv10000054m.g, Thhalv10021634m.g, Thhalv10016967m.g, Thhalv10000752m.g, Thhalv10015497m.g, Thhalv10004419m.g, Thhalv10004026m.g, Thhalv10010176m.g, Thhalv10000471m.g, Thhalv10014461m.g, Thhalv10014084m.g, Thhalv10007141m.g, Thhalv10017748m.g,
Thhalv10000117m.g, Thhalv10015056m.g, Thhalv10022673m.g, Thhalv10013032m.g, Thhalv10015608m.g, Thhalv10014229m.g, Thhalv10026505m.g, Thhalv10010433m.g, Thhalv10013351m.g, Thhalv10027863m.g, Thhalv10014719m.g, Thhalv10006153m.g, Thhalv10012490m.g, Thhalv10027149m.g, Thhalv10021174m.g, Thhalv10017592m.g, Thhalv10023609m.g, Thhalv10017994m.g, Thhalv10029077m.g, Thhalv10013003m.g, Thhalv10004394m.g, Thhalv10007498m.g, Thhalv10024489m.g, Thhalv10016087m.g, Thhalv10024807m.g,
Thhalv10005817m.g, Thhalv10011370m.g, Thhalv10016638m.g, Thhalv10007168m.g, Thhalv10003813m.g, Thhalv10003227m.g, Thhalv10027836m.g, Thhalv10007804m.g, Thhalv10013843m.g, Thhalv10011430m.g, Thhalv10006165m.g, Thhalv10015062m.g, Thhalv10018059m.g, Thhalv10026368m.g, Thhalv10010789m.g, Thhalv10027196m.g, Thhalv10003772m.g, Thhalv10017832m.g, Thhalv10018626m.g, Thhalv10005983m.g, Thhalv10002019m.g, Thhalv10026719m.g, Thhalv10027929m.g, Thhalv10025629m.g, Thhalv10011926m.g,
Thhalv10004543m.g, Thhalv10007142m.g, Thhalv10003763m.g, Thhalv10000929m.g, Thhalv10016725m.g, Thhalv10014864m.g, Thhalv10016979m.g, Thhalv10007618m.g, Thhalv10011886m.g, Thhalv10016040m.g, Thhalv10026205m.g, Thhalv10009916m.g, Thhalv10010304m.g, Thhalv10007996m.g, Thhalv10015834m.g, Thhalv10008678m.g, Thhalv10001798m.g, Thhalv10025946m.g, Thhalv10002060m.g, Thhalv10020763m.g, Thhalv10015726m.g, Thhalv10027254m.g, Thhalv10007401m.g, Thhalv10003751m.g, Thhalv10027564m.g,
Thhalv10005790m.g, Thhalv10013251m.g, Thhalv10002570m.g, Thhalv10022488m.g, Thhalv10000109m.g, Thhalv10021117m.g, Thhalv10003172m.g, Thhalv10012679m.g, Thhalv10010282m.g, Thhalv10004249m.g, Thhalv10018311m.g, Thhalv10025157m.g, Thhalv10016559m.g, Thhalv10014122m.g, Thhalv10025130m.g, Thhalv10019563m.g, Thhalv10017862m.g, Thhalv10019617m.g, Thhalv10025773m.g, Thhalv10013286m.g, Thhalv10020974m.g, Thhalv10023673m.g, Thhalv10020366m.g, Thhalv10029332m.g, Thhalv10027062m.g,
Thhalv10025477m.g, Thhalv10016400m.g, Thhalv10025202m.g, Thhalv10028027m.g, Thhalv10013098m.g, Thhalv10006953m.g, Thhalv10009993m.g, Thhalv10021210m.g, Thhalv10020516m.g, Thhalv10013205m.g, Thhalv10009924m.g, Thhalv10014904m.g, Thhalv10017933m.g, Thhalv10020795m.g, Thhalv10010027m.g, Thhalv10009790m.g, Thhalv10013732m.g, Thhalv10007256m.g, Thhalv10018523m.g, Thhalv10008140m.g, Thhalv10013164m.g, Thhalv10010794m.g, Thhalv10019296m.g, Thhalv10023527m.g, Thhalv10007079m.g,
Thhalv10022156m.g, Thhalv10023326m.g, Thhalv10001001m.g, Thhalv10001940m.g, Thhalv10023595m.g, Thhalv10009614m.g, Thhalv10002981m.g, Thhalv10013147m.g, Thhalv10019078m.g, Thhalv10015689m.g, Thhalv10011488m.g, Thhalv10028789m.g, Thhalv10020283m.g, Thhalv10022221m.g, Thhalv10015483m.g, Thhalv10008956m.g, Thhalv10024312m.g, Thhalv10029340m.g, Thhalv10016853m.g, Thhalv10011718m.g, Thhalv10004965m.g, Thhalv10021805m.g, Thhalv10012823m.g, Thhalv10007784m.g, Thhalv10015494m.g,
Thhalv10019034m.g, Thhalv10013952m.g, Thhalv10022393m.g, Thhalv10009965m.g, Thhalv10021780m.g, Thhalv10007881m.g, Thhalv10011586m.g, Thhalv10007379m.g, Thhalv10018910m.g, Thhalv10021305m.g, Thhalv10019057m.g, Thhalv10022000m.g, Thhalv10006851m.g, Thhalv10020284m.g, Thhalv10000927m.g, Thhalv10010021m.g, Thhalv10024259m.g, Thhalv10007192m.g, Thhalv10022177m.g, Thhalv10027252m.g, Thhalv10008081m.g, Thhalv10013615m.g, Thhalv10010610m.g, Thhalv10010547m.g, Thhalv10026787m.g,
Thhalv10022714m.g, Thhalv10010818m.g, Thhalv10007631m.g, Thhalv10003873m.g, Thhalv10002306m.g, Thhalv10027810m.g, Thhalv10018918m.g, Thhalv10009307m.g, Thhalv10019552m.g, Thhalv10001903m.g, Thhalv10027074m.g, Thhalv10022260m.g, Thhalv10025663m.g, Thhalv10007985m.g, Thhalv10025985m.g, Thhalv10000508m.g, Thhalv10000903m.g, Thhalv10001746m.g, Thhalv10012010m.g, Thhalv10022209m.g, Thhalv10006118m.g, Thhalv10017412m.g, Thhalv10020173m.g, Thhalv10017172m.g, Thhalv10011636m.g,
Thhalv10026336m.g, Thhalv10000334m.g, Thhalv10001401m.g, Thhalv10001612m.g, Thhalv10008736m.g, Thhalv10011323m.g, Thhalv10001987m.g, Thhalv10026456m.g, Thhalv10023449m.g, Thhalv10012694m.g, Thhalv10019138m.g, Thhalv10020005m.g, Thhalv10017712m.g, Thhalv10029371m.g, Thhalv10017707m.g, Thhalv10012193m.g, Thhalv10026248m.g, Thhalv10028093m.g, Thhalv10015647m.g, Thhalv10008986m.g, Thhalv10017136m.g, Thhalv10021591m.g, Thhalv10001924m.g, Thhalv10021612m.g, Thhalv10016194m.g,
Thhalv10006144m.g, Thhalv10006896m.g, Thhalv10006063m.g, Thhalv10018549m.g, Thhalv10025079m.g, Thhalv10006081m.g, Thhalv10007480m.g, Thhalv10022893m.g, Thhalv10023689m.g, Thhalv10013640m.g, Thhalv10014151m.g, Thhalv10000173m.g, Thhalv10007382m.g, Thhalv10025799m.g, Thhalv10019029m.g, Thhalv10007325m.g, Thhalv10018724m.g, Thhalv10014027m.g, Thhalv10026231m.g, Thhalv10007182m.g, Thhalv10006021m.g, Thhalv10014025m.g, Thhalv10002115m.g, Thhalv10013326m.g, Thhalv10002732m.g,
Thhalv10028232m.g, Thhalv10011534m.g, Thhalv10006072m.g, Thhalv10027112m.g, Thhalv10022098m.g, Thhalv10021776m.g, Thhalv10026444m.g, Thhalv10023163m.g, Thhalv10015798m.g, Thhalv10024198m.g, Thhalv10018129m.g, Thhalv10026742m.g, Thhalv10003100m.g, Thhalv10013608m.g, Thhalv10005734m.g, Thhalv10027052m.g, Thhalv10008291m.g, Thhalv10011581m.g, Thhalv10011238m.g, Thhalv10010160m.g, Thhalv10005994m.g, Thhalv10005698m.g, Thhalv10026202m.g, Thhalv10015993m.g, Thhalv10023829m.g,
Thhalv10022454m.g, Thhalv10003519m.g, Thhalv10022412m.g, Thhalv10019851m.g, Thhalv10012659m.g, Thhalv10006109m.g, Thhalv10022788m.g, Thhalv10016437m.g, Thhalv10014196m.g, Thhalv10014142m.g, Thhalv10004135m.g, Thhalv10011575m.g, Thhalv10000245m.g, Thhalv10010708m.g, Thhalv10013134m.g, Thhalv10015121m.g, Thhalv10005863m.g, Thhalv10017850m.g, Thhalv10000926m.g, Thhalv10000395m.g, Thhalv10026688m.g, Thhalv10021023m.g, Thhalv10029013m.g, Thhalv10020557m.g, Thhalv10008002m.g,
Thhalv10026819m.g, Thhalv10025480m.g, Thhalv10001400m.g, Thhalv10016461m.g, Thhalv10025933m.g, Thhalv10009453m.g, Thhalv10018361m.g, Thhalv10026171m.g, Thhalv10009019m.g, Thhalv10005794m.g, Thhalv10009808m.g, Thhalv10023088m.g, Thhalv10016867m.g, Thhalv10018560m.g, Thhalv10020864m.g, Thhalv10004920m.g, Thhalv10015645m.g, Thhalv10008762m.g, Thhalv10008362m.g, Thhalv10000398m.g, Thhalv10014720m.g, Thhalv10003482m.g, Thhalv10017762m.g, Thhalv10002051m.g, Thhalv10003947m.g,
Thhalv10023591m.g, Thhalv10016090m.g, Thhalv10000742m.g, Thhalv10013240m.g, Thhalv10013401m.g, Thhalv10023297m.g, Thhalv10022263m.g, Thhalv10006555m.g, Thhalv10029024m.g, Thhalv10017073m.g, Thhalv10023946m.g, Thhalv10026595m.g, Thhalv10024838m.g, Thhalv10003869m.g, Thhalv10010956m.g, Thhalv10015754m.g, Thhalv10019036m.g, Thhalv10023590m.g, Thhalv10011291m.g, Thhalv10024622m.g, Thhalv10015282m.g, Thhalv10020273m.g, Thhalv10025444m.g, Thhalv10000533m.g, Thhalv10022825m.g,
Thhalv10025574m.g, Thhalv10006838m.g, Thhalv10005436m.g, Thhalv10028285m.g, Thhalv10016347m.g, Thhalv10027834m.g, Thhalv10018725m.g, Thhalv10006356m.g, Thhalv10001695m.g, Thhalv10003966m.g, Thhalv10002747m.g, Thhalv10023316m.g, Thhalv10011184m.g, Thhalv10000134m.g, Thhalv10025203m.g, Thhalv10018213m.g, Thhalv10025987m.g, Thhalv10028687m.g, Thhalv10016140m.g, Thhalv10015389m.g, Thhalv10028666m.g, Thhalv10029101m.g, Thhalv10022780m.g, Thhalv10017138m.g, Thhalv10005444m.g,
Thhalv10003104m.g, Thhalv10015355m.g, Thhalv10013805m.g, Thhalv10021947m.g, Thhalv10010288m.g, Thhalv10002042m.g, Thhalv10027826m.g, Thhalv10017468m.g, Thhalv10027949m.g, Thhalv10024567m.g, Thhalv10029521m.g, Thhalv10005199m.g, Thhalv10019247m.g, Thhalv10013149m.g, Thhalv10017600m.g, Thhalv10019176m.g, Thhalv10014248m.g, Thhalv10026672m.g, Thhalv10019269m.g, Thhalv10026012m.g, Thhalv10002868m.g, Thhalv10016130m.g, Thhalv10007917m.g, Thhalv10002374m.g, Thhalv10017858m.g,
Thhalv10002455m.g, Thhalv10005930m.g, Thhalv10012355m.g, Thhalv10020515m.g, Thhalv10007623m.g, Thhalv10022910m.g, Thhalv10016341m.g, Thhalv10027035m.g, Thhalv10011750m.g, Thhalv10009237m.g, Thhalv10009382m.g, Thhalv10004055m.g, Thhalv10014397m.g, Thhalv10021447m.g, Thhalv10013449m.g, Thhalv10024315m.g, Thhalv10009148m.g, Thhalv10018976m.g, Thhalv10023383m.g, Thhalv10005566m.g, Thhalv10019171m.g, Thhalv10026718m.g, Thhalv10021704m.g, Thhalv10005728m.g, Thhalv10013860m.g,
Thhalv10005150m.g, Thhalv10009040m.g, Thhalv10006960m.g, Thhalv10007366m.g, Thhalv10016573m.g, Thhalv10018547m.g, Thhalv10018586m.g, Thhalv10007422m.g, Thhalv10017878m.g, Thhalv10025906m.g, Thhalv10017441m.g, Thhalv10020458m.g, Thhalv10028948m.g, Thhalv10022310m.g, Thhalv10003471m.g, Thhalv10013378m.g, Thhalv10028881m.g, Thhalv10023883m.g, Thhalv10022216m.g, Thhalv10010038m.g, Thhalv10001901m.g, Thhalv10028850m.g, Thhalv10003925m.g, Thhalv10022235m.g, Thhalv10003073m.g,
Thhalv10000899m.g, Thhalv10024366m.g, Thhalv10025517m.g, Thhalv10011760m.g, Thhalv10023284m.g, Thhalv10024621m.g, Thhalv10007714m.g, Thhalv10023533m.g, Thhalv10016515m.g, Thhalv10008116m.g, Thhalv10007426m.g, Thhalv10011869m.g, Thhalv10002148m.g, Thhalv10017924m.g, Thhalv10001446m.g, Thhalv10024661m.g, Thhalv10029343m.g, Thhalv10024623m.g, Thhalv10012989m.g, Thhalv10006087m.g, Thhalv10025707m.g, Thhalv10019683m.g, Thhalv10011437m.g, Thhalv10000101m.g, Thhalv10018032m.g,
Thhalv10019964m.g, Thhalv10006138m.g, Thhalv10000924m.g, Thhalv10016588m.g, Thhalv10028381m.g, Thhalv10028663m.g, Thhalv10022822m.g, Thhalv10001752m.g, Thhalv10001885m.g, Thhalv10025694m.g, Thhalv10029461m.g, Thhalv10010911m.g, Thhalv10016816m.g, Thhalv10025158m.g, Thhalv10024125m.g, Thhalv10028568m.g, Thhalv10017892m.g, Thhalv10006583m.g, Thhalv10000750m.g, Thhalv10001950m.g, Thhalv10009136m.g, Thhalv10026019m.g, Thhalv10020081m.g, Thhalv10017086m.g, Thhalv10004744m.g,
Thhalv10019456m.g, Thhalv10019654m.g, Thhalv10024652m.g, Thhalv10012821m.g, Thhalv10004756m.g, Thhalv10026025m.g, Thhalv10008158m.g, Thhalv10016982m.g, Thhalv10012111m.g, Thhalv10024332m.g, Thhalv10026671m.g, Thhalv10002863m.g, Thhalv10009765m.g, Thhalv10001795m.g, Thhalv10006304m.g, Thhalv10012958m.g, Thhalv10021088m.g, Thhalv10026156m.g, Thhalv10003268m.g, Thhalv10014935m.g, Thhalv10009257m.g, Thhalv10011300m.g, Thhalv10005245m.g, Thhalv10020227m.g, Thhalv10012909m.g,
Thhalv10026966m.g, Thhalv10021159m.g, Thhalv10028385m.g, Thhalv10020615m.g, Thhalv10007632m.g, Thhalv10000960m.g, Thhalv10029052m.g, Thhalv10026528m.g, Thhalv10012805m.g, Thhalv10003444m.g, Thhalv10000983m.g, Thhalv10022576m.g, Thhalv10018692m.g, Thhalv10022800m.g, Thhalv10004230m.g, Thhalv10003743m.g, Thhalv10000531m.g, Thhalv10000913m.g, Thhalv10017890m.g, Thhalv10004181m.g, Thhalv10016306m.g, Thhalv10015156m.g, Thhalv10007502m.g, Thhalv10008491m.g, Thhalv10005018m.g,
Thhalv10011065m.g, Thhalv10003346m.g, Thhalv10025026m.g, Thhalv10011820m.g, Thhalv10026697m.g, Thhalv10027278m.g, Thhalv10025322m.g, Thhalv10023922m.g, Thhalv10016305m.g, Thhalv10028059m.g, Thhalv10019971m.g, Thhalv10023337m.g, Thhalv10026837m.g, Thhalv10016219m.g, Thhalv10029286m.g, Thhalv10027465m.g, Thhalv10021093m.g, Thhalv10005321m.g, Thhalv10018629m.g, Thhalv10020887m.g, Thhalv10004128m.g, Thhalv10026275m.g, Thhalv10026169m.g, Thhalv10003150m.g, Thhalv10019994m.g,
Thhalv10015402m.g, Thhalv10006048m.g, Thhalv10010139m.g, Thhalv10008944m.g, Thhalv10023227m.g, Thhalv10019298m.g, Thhalv10012932m.g, Thhalv10012302m.g, Thhalv10015474m.g, Thhalv10011007m.g, Thhalv10022504m.g, Thhalv10005384m.g, Thhalv10017936m.g, Thhalv10014957m.g, Thhalv10025525m.g, Thhalv10001481m.g, Thhalv10017042m.g, Thhalv10004932m.g, Thhalv10001989m.g, Thhalv10014059m.g, Thhalv10019838m.g, Thhalv10014559m.g, Thhalv10005709m.g, Thhalv10015437m.g, Thhalv10005101m.g,
Thhalv10007633m.g, Thhalv10026796m.g, Thhalv10016313m.g, Thhalv10005636m.g, Thhalv10018502m.g, Thhalv10005028m.g, Thhalv10027683m.g, Thhalv10021683m.g, Thhalv10014697m.g, Thhalv10015743m.g, Thhalv10024569m.g, Thhalv10024753m.g, Thhalv10021885m.g, Thhalv10018695m.g, Thhalv10021902m.g, Thhalv10023064m.g, Thhalv10020577m.g, Thhalv10012180m.g, Thhalv10026933m.g, Thhalv10005396m.g, Thhalv10019514m.g, Thhalv10018590m.g, Thhalv10029253m.g, Thhalv10012624m.g, Thhalv10022697m.g,
Thhalv10018442m.g, Thhalv10000095m.g, Thhalv10004638m.g, Thhalv10017757m.g, Thhalv10004441m.g, Thhalv10008108m.g, Thhalv10025106m.g, Thhalv10018206m.g, Thhalv10020785m.g, Thhalv10020625m.g, Thhalv10006011m.g, Thhalv10006745m.g, Thhalv10005232m.g, Thhalv10029020m.g, Thhalv10025379m.g, Thhalv10024316m.g, Thhalv10013121m.g, Thhalv10023264m.g, Thhalv10002986m.g, Thhalv10009543m.g, Thhalv10000036m.g, Thhalv10015221m.g, Thhalv10024275m.g, Thhalv10028512m.g, Thhalv10006882m.g,
Thhalv10017066m.g, Thhalv10021420m.g, Thhalv10021075m.g, Thhalv10024915m.g, Thhalv10004159m.g, Thhalv10028937m.g, Thhalv10023618m.g, Thhalv10028332m.g, Thhalv10003755m.g, Thhalv10012217m.g, Thhalv10008716m.g, Thhalv10020189m.g, Thhalv10007187m.g, Thhalv10007316m.g, Thhalv10012902m.g, Thhalv10005178m.g, Thhalv10022948m.g, Thhalv10005964m.g, Thhalv10021767m.g, Thhalv10001288m.g, Thhalv10020893m.g, Thhalv10017317m.g, Thhalv10012329m.g, Thhalv10005691m.g, Thhalv10009303m.g,
Thhalv10005488m.g, Thhalv10001550m.g, Thhalv10010696m.g, Thhalv10018018m.g, Thhalv10017867m.g, Thhalv10022401m.g, Thhalv10029195m.g, Thhalv10018225m.g, Thhalv10014362m.g, Thhalv10015749m.g, Thhalv10007467m.g, Thhalv10008373m.g, Thhalv10023296m.g, Thhalv10011830m.g, Thhalv10026181m.g, Thhalv10029132m.g, Thhalv10017208m.g, Thhalv10007376m.g, Thhalv10023885m.g, Thhalv10003051m.g, Thhalv10011548m.g, Thhalv10028809m.g, Thhalv10024836m.g, Thhalv10017951m.g, Thhalv10008171m.g,
Thhalv10017302m.g, Thhalv10007017m.g, Thhalv10018622m.g, Thhalv10022457m.g, Thhalv10021600m.g, Thhalv10028164m.g, Thhalv10025442m.g, Thhalv10007644m.g, Thhalv10011449m.g, Thhalv10018932m.g, Thhalv10013792m.g, Thhalv10018318m.g, Thhalv10016610m.g, Thhalv10024254m.g, Thhalv10017219m.g, Thhalv10005820m.g, Thhalv10027732m.g, Thhalv10021231m.g, Thhalv10013504m.g, Thhalv10012218m.g, Thhalv10026170m.g, Thhalv10021732m.g, Thhalv10010105m.g, Thhalv10029015m.g, Thhalv10011878m.g,
Thhalv10019001m.g, Thhalv10019896m.g, Thhalv10021470m.g, Thhalv10003295m.g, Thhalv10006122m.g, Thhalv10028614m.g, Thhalv10015090m.g, Thhalv10023739m.g, Thhalv10008914m.g, Thhalv10019818m.g, Thhalv10001913m.g, Thhalv10016345m.g, Thhalv10003891m.g, Thhalv10027750m.g, Thhalv10022992m.g, Thhalv10024497m.g, Thhalv10002052m.g, Thhalv10015477m.g, Thhalv10018055m.g, Thhalv10014925m.g, Thhalv10014716m.g, Thhalv10011567m.g, Thhalv10019692m.g, Thhalv10017268m.g, Thhalv10010483m.g,
Thhalv10001211m.g, Thhalv10003924m.g, Thhalv10006004m.g, Thhalv10007855m.g, Thhalv10001598m.g, Thhalv10002415m.g, Thhalv10025424m.g, Thhalv10028353m.g, Thhalv10022456m.g, Thhalv10025727m.g, Thhalv10027407m.g, Thhalv10018140m.g, Thhalv10001595m.g, Thhalv10007167m.g, Thhalv10011582m.g, Thhalv10018014m.g, Thhalv10019031m.g, Thhalv10023694m.g, Thhalv10012747m.g, Thhalv10004109m.g, Thhalv10014945m.g, Thhalv10013500m.g, Thhalv10015230m.g, Thhalv10001047m.g, Thhalv10005638m.g,
Thhalv10005240m.g, Thhalv10020748m.g, Thhalv10002896m.g, Thhalv10021637m.g, Thhalv10004421m.g, Thhalv10011566m.g, Thhalv10023576m.g, Thhalv10018689m.g, Thhalv10019944m.g, Thhalv10026307m.g, Thhalv10010573m.g, Thhalv10018240m.g, Thhalv10027280m.g, Thhalv10028553m.g, Thhalv10007796m.g, Thhalv10027545m.g, Thhalv10024895m.g, Thhalv10015764m.g, Thhalv10028859m.g, Thhalv10006259m.g, Thhalv10022600m.g, Thhalv10009180m.g, Thhalv10003639m.g, Thhalv10007971m.g, Thhalv10020942m.g,
Thhalv10017615m.g, Thhalv10008541m.g, Thhalv10006562m.g, Thhalv10029491m.g, Thhalv10012246m.g, Thhalv10018204m.g, Thhalv10018995m.g, Thhalv10026006m.g, Thhalv10017158m.g, Thhalv10024006m.g, Thhalv10014126m.g, Thhalv10025057m.g, Thhalv10005705m.g, Thhalv10014722m.g, Thhalv10002860m.g, Thhalv10010564m.g, Thhalv10018552m.g, Thhalv10022608m.g, Thhalv10009232m.g, Thhalv10017776m.g, Thhalv10006094m.g, Thhalv10009678m.g, Thhalv10013469m.g, Thhalv10020817m.g, Thhalv10004847m.g,
Thhalv10014213m.g, Thhalv10019719m.g, Thhalv10005534m.g, Thhalv10029075m.g, Thhalv10002586m.g, Thhalv10008000m.g, Thhalv10024190m.g, Thhalv10015183m.g, Thhalv10015018m.g, Thhalv10028176m.g, Thhalv10000058m.g, Thhalv10020842m.g, Thhalv10022970m.g, Thhalv10002453m.g, Thhalv10018503m.g, Thhalv10008458m.g, Thhalv10006509m.g, Thhalv10022833m.g, Thhalv10008122m.g, Thhalv10004292m.g, Thhalv10028501m.g, Thhalv10007912m.g, Thhalv10024496m.g, Thhalv10026775m.g, Thhalv10003995m.g,
Thhalv10015039m.g, Thhalv10019827m.g, Thhalv10013165m.g, Thhalv10007972m.g, Thhalv10006607m.g, Thhalv10025735m.g, Thhalv10026551m.g, Thhalv10011939m.g, Thhalv10019394m.g, Thhalv10014650m.g, Thhalv10003814m.g, Thhalv10028842m.g, Thhalv10028367m.g, Thhalv10029424m.g, Thhalv10015174m.g, Thhalv10026070m.g, Thhalv10002129m.g, Thhalv10003146m.g, Thhalv10025598m.g, Thhalv10010093m.g, Thhalv10020609m.g, Thhalv10023448m.g, Thhalv10014982m.g, Thhalv10004510m.g, Thhalv10009988m.g,
Thhalv10009959m.g, Thhalv10022368m.g, Thhalv10017450m.g, Thhalv10008323m.g, Thhalv10016649m.g, Thhalv10006302m.g, Thhalv10012681m.g, Thhalv10006281m.g, Thhalv10023864m.g, Thhalv10022832m.g, Thhalv10008066m.g, Thhalv10015770m.g, Thhalv10001908m.g, Thhalv10005537m.g, Thhalv10000578m.g, Thhalv10010948m.g, Thhalv10028985m.g, Thhalv10024049m.g, Thhalv10018808m.g, Thhalv10022579m.g, Thhalv10025522m.g, Thhalv10005399m.g, Thhalv10008277m.g, Thhalv10011617m.g, Thhalv10012182m.g,
Thhalv10022767m.g, Thhalv10012126m.g, Thhalv10003565m.g, Thhalv10004698m.g, Thhalv10019898m.g, Thhalv10006014m.g, Thhalv10026306m.g, Thhalv10014956m.g, Thhalv10023905m.g, Thhalv10014006m.g, Thhalv10013920m.g, Thhalv10019488m.g, Thhalv10021807m.g, Thhalv10025788m.g, Thhalv10017124m.g, Thhalv10026689m.g, Thhalv10028697m.g, Thhalv10007115m.g, Thhalv10018131m.g, Thhalv10001158m.g, Thhalv10005586m.g, Thhalv10000820m.g, Thhalv10019378m.g, Thhalv10021481m.g, Thhalv10004962m.g,
Thhalv10004737m.g, Thhalv10006092m.g, Thhalv10024667m.g, Thhalv10020451m.g, Thhalv10012519m.g, Thhalv10027208m.g, Thhalv10023555m.g, Thhalv10004262m.g, Thhalv10022121m.g, Thhalv10020601m.g, Thhalv10012870m.g, Thhalv10014387m.g, Thhalv10012264m.g, Thhalv10013669m.g, Thhalv10009387m.g, Thhalv10023514m.g, Thhalv10020426m.g, Thhalv10015912m.g, Thhalv10005591m.g, Thhalv10024611m.g, Thhalv10027950m.g, Thhalv10015640m.g, Thhalv10004067m.g, Thhalv10001700m.g, Thhalv10007747m.g,
Thhalv10021007m.g, Thhalv10012206m.g, Thhalv10027730m.g, Thhalv10026080m.g, Thhalv10019265m.g, Thhalv10009788m.g, Thhalv10013874m.g, Thhalv10024610m.g, Thhalv10003726m.g, Thhalv10020065m.g, Thhalv10008485m.g, Thhalv10009031m.g, Thhalv10010585m.g, Thhalv10009389m.g, Thhalv10028390m.g, Thhalv10027087m.g, Thhalv10005340m.g, Thhalv10011642m.g, Thhalv10017568m.g, Thhalv10003655m.g, Thhalv10007003m.g, Thhalv10014007m.g, Thhalv10019119m.g, Thhalv10025275m.g, Thhalv10026083m.g,
Thhalv10015667m.g, Thhalv10001604m.g, Thhalv10020740m.g, Thhalv10010587m.g, Thhalv10018642m.g, Thhalv10001487m.g, Thhalv10026289m.g, Thhalv10009339m.g, Thhalv10010513m.g, Thhalv10019352m.g, Thhalv10011644m.g, Thhalv10016849m.g, Thhalv10024932m.g, Thhalv10013816m.g, Thhalv10026924m.g, Thhalv10007710m.g, Thhalv10014633m.g, Thhalv10013551m.g, Thhalv10000457m.g, Thhalv10013760m.g, Thhalv10002256m.g, Thhalv10006608m.g, Thhalv10020083m.g, Thhalv10020073m.g, Thhalv10002383m.g,
Thhalv10027966m.g, Thhalv10012948m.g, Thhalv10015566m.g, Thhalv10004443m.g, Thhalv10013510m.g, Thhalv10000202m.g, Thhalv10008405m.g, Thhalv10002025m.g, Thhalv10027679m.g, Thhalv10003544m.g, Thhalv10006996m.g, Thhalv10027491m.g, Thhalv10016526m.g, Thhalv10018623m.g, Thhalv10017032m.g, Thhalv10013828m.g, Thhalv10002102m.g, Thhalv10016187m.g, Thhalv10001517m.g, Thhalv10003135m.g, Thhalv10020651m.g, Thhalv10012242m.g, Thhalv10009195m.g, Thhalv10010810m.g, Thhalv10005851m.g,
Thhalv10010501m.g, Thhalv10025847m.g, Thhalv10027865m.g, Thhalv10006699m.g, Thhalv10021026m.g, Thhalv10015382m.g, Thhalv10018987m.g, Thhalv10010373m.g, Thhalv10020079m.g, Thhalv10018493m.g, Thhalv10022929m.g, Thhalv10019925m.g, Thhalv10010387m.g, Thhalv10027281m.g, Thhalv10007300m.g, Thhalv10020920m.g, Thhalv10020566m.g, Thhalv10009402m.g, Thhalv10001292m.g, Thhalv10023821m.g, Thhalv10016616m.g, Thhalv10023357m.g, Thhalv10003621m.g, Thhalv10025463m.g, Thhalv10023868m.g,
Thhalv10007760m.g, Thhalv10002249m.g, Thhalv10027376m.g, Thhalv10019505m.g, Thhalv10002375m.g, Thhalv10017149m.g, Thhalv10001685m.g, Thhalv10028784m.g, Thhalv10013776m.g, Thhalv10002044m.g, Thhalv10012102m.g, Thhalv10016812m.g, Thhalv10021506m.g, Thhalv10009097m.g, Thhalv10007571m.g, Thhalv10026160m.g, Thhalv10018046m.g, Thhalv10006333m.g, Thhalv10009383m.g, Thhalv10025220m.g, Thhalv10015730m.g, Thhalv10011193m.g, Thhalv10024676m.g, Thhalv10002416m.g, Thhalv10009770m.g,
Thhalv10016904m.g, Thhalv10002674m.g, Thhalv10022154m.g, Thhalv10024678m.g, Thhalv10022330m.g, Thhalv10020538m.g, Thhalv10029435m.g, Thhalv10010605m.g, Thhalv10017823m.g, Thhalv10013595m.g, Thhalv10016401m.g, Thhalv10010196m.g, Thhalv10006262m.g, Thhalv10000934m.g, Thhalv10003270m.g, Thhalv10019626m.g, Thhalv10021412m.g, Thhalv10004234m.g, Thhalv10016866m.g, Thhalv10024701m.g, Thhalv10026240m.g, Thhalv10000928m.g, Thhalv10020980m.g, Thhalv10000165m.g, Thhalv10010531m.g,
Thhalv10023298m.g, Thhalv10014912m.g, Thhalv10017956m.g, Thhalv10019825m.g, Thhalv10027156m.g, Thhalv10010593m.g, Thhalv10024087m.g, Thhalv10019205m.g, Thhalv10022163m.g, Thhalv10021191m.g, Thhalv10026236m.g, Thhalv10027290m.g, Thhalv10004730m.g, Thhalv10010769m.g, Thhalv10001587m.g, Thhalv10004882m.g, Thhalv10027669m.g, Thhalv10020147m.g, Thhalv10002429m.g, Thhalv10017641m.g, Thhalv10015184m.g, Thhalv10017645m.g, Thhalv10024842m.g, Thhalv10009559m.g, Thhalv10024175m.g,
Thhalv10007208m.g, Thhalv10018985m.g, Thhalv10013991m.g, Thhalv10029351m.g, Thhalv10012907m.g, Thhalv10003459m.g, Thhalv10022206m.g, Thhalv10023476m.g, Thhalv10009554m.g, Thhalv10008732m.g, Thhalv10029091m.g, Thhalv10022799m.g, Thhalv10018270m.g, Thhalv10028222m.g, Thhalv10015087m.g, Thhalv10014042m.g, Thhalv10011466m.g, Thhalv10002656m.g, Thhalv10027965m.g, Thhalv10000655m.g, Thhalv10020304m.g, Thhalv10016847m.g, Thhalv10014274m.g, Thhalv10028495m.g, Thhalv10010742m.g,
Thhalv10003578m.g, Thhalv10001688m.g, Thhalv10006592m.g, Thhalv10007318m.g, Thhalv10015584m.g, Thhalv10020963m.g, Thhalv10027151m.g, Thhalv10022540m.g, Thhalv10024561m.g, Thhalv10022055m.g, Thhalv10018793m.g, Thhalv10001450m.g, Thhalv10013725m.g, Thhalv10001249m.g, Thhalv10011351m.g, Thhalv10022657m.g, Thhalv10019821m.g, Thhalv10011716m.g, Thhalv10001032m.g, Thhalv10012425m.g, Thhalv10004196m.g, Thhalv10021345m.g, Thhalv10002837m.g, Thhalv10027334m.g, Thhalv10009057m.g,
Thhalv10028498m.g, Thhalv10028593m.g, Thhalv10019180m.g, Thhalv10017207m.g, Thhalv10000898m.g, Thhalv10006077m.g, Thhalv10007715m.g, Thhalv10001148m.g, Thhalv10003432m.g, Thhalv10007210m.g, Thhalv10008896m.g, Thhalv10020666m.g, Thhalv10029078m.g, Thhalv10026222m.g, Thhalv10011392m.g, Thhalv10010494m.g, Thhalv10012203m.g, Thhalv10029415m.g, Thhalv10007299m.g, Thhalv10029363m.g, Thhalv10004632m.g, Thhalv10029147m.g, Thhalv10001429m.g, Thhalv10005186m.g, Thhalv10006031m.g,
Thhalv10021963m.g, Thhalv10014753m.g, Thhalv10027019m.g, Thhalv10023081m.g, Thhalv10024028m.g, Thhalv10017997m.g, Thhalv10018113m.g, Thhalv10014205m.g, Thhalv10006046m.g, Thhalv10022861m.g, Thhalv10024412m.g, Thhalv10027911m.g, Thhalv10023614m.g, Thhalv10002900m.g, Thhalv10024243m.g, Thhalv10017817m.g, Thhalv10024760m.g, Thhalv10001228m.g, Thhalv10013675m.g, Thhalv10000520m.g, Thhalv10007670m.g, Thhalv10009078m.g, Thhalv10003455m.g, Thhalv10006156m.g, Thhalv10018441m.g,
Thhalv10006539m.g, Thhalv10002984m.g, Thhalv10025144m.g, Thhalv10019312m.g, Thhalv10018764m.g, Thhalv10021536m.g, Thhalv10002189m.g, Thhalv10029115m.g, Thhalv10016909m.g, Thhalv10006334m.g, Thhalv10004551m.g, Thhalv10016764m.g, Thhalv10017616m.g, Thhalv10000136m.g, Thhalv10025785m.g, Thhalv10002295m.g, Thhalv10010250m.g, Thhalv10021724m.g, Thhalv10001710m.g, Thhalv10016759m.g, Thhalv10007110m.g, Thhalv10028733m.g, Thhalv10008757m.g, Thhalv10001204m.g, Thhalv10020751m.g,
Thhalv10024663m.g, Thhalv10006903m.g, Thhalv10020966m.g, Thhalv10015755m.g, Thhalv10002859m.g, Thhalv10004778m.g, Thhalv10028170m.g, Thhalv10000547m.g, Thhalv10012017m.g, Thhalv10016370m.g, Thhalv10025458m.g, Thhalv10006548m.g, Thhalv10016014m.g, Thhalv10008180m.g, Thhalv10012904m.g, Thhalv10028207m.g, Thhalv10002473m.g, Thhalv10012222m.g, Thhalv10019782m.g, Thhalv10028317m.g, Thhalv10018092m.g, Thhalv10009170m.g, Thhalv10003963m.g, Thhalv10023504m.g, Thhalv10027351m.g,
Thhalv10011608m.g, Thhalv10012811m.g, Thhalv10024409m.g, Thhalv10021276m.g, Thhalv10006634m.g, Thhalv10001146m.g, Thhalv10013798m.g, Thhalv10024735m.g, Thhalv10022096m.g, Thhalv10014643m.g, Thhalv10011703m.g, Thhalv10010039m.g, Thhalv10016181m.g, Thhalv10025668m.g, Thhalv10008503m.g, Thhalv10018959m.g, Thhalv10000689m.g, Thhalv10009594m.g, Thhalv10001281m.g, Thhalv10008117m.g, Thhalv10012646m.g, Thhalv10002878m.g, Thhalv10009377m.g, Thhalv10001402m.g, Thhalv10020788m.g,
Thhalv10022550m.g, Thhalv10011834m.g, Thhalv10023271m.g, Thhalv10008799m.g, Thhalv10017863m.g, Thhalv10028635m.g, Thhalv10009347m.g, Thhalv10018798m.g, Thhalv10014321m.g, Thhalv10017462m.g, Thhalv10012910m.g, Thhalv10005923m.g, Thhalv10006337m.g, Thhalv10023520m.g, Thhalv10021895m.g, Thhalv10000226m.g, Thhalv10025551m.g, Thhalv10003224m.g, Thhalv10025383m.g, Thhalv10010095m.g, Thhalv10009199m.g, Thhalv10028788m.g, Thhalv10022353m.g, Thhalv10005469m.g, Thhalv10009444m.g,
Thhalv10015463m.g, Thhalv10022025m.g, Thhalv10015224m.g, Thhalv10005413m.g, Thhalv10017346m.g, Thhalv10025206m.g, Thhalv10012595m.g, Thhalv10027204m.g, Thhalv10014028m.g, Thhalv10011559m.g, Thhalv10000739m.g, Thhalv10007096m.g, Thhalv10010936m.g, Thhalv10011503m.g, Thhalv10022043m.g, Thhalv10004185m.g, Thhalv10002448m.g, Thhalv10021935m.g, Thhalv10003099m.g, Thhalv10022300m.g, Thhalv10014284m.g, Thhalv10009653m.g, Thhalv10006832m.g, Thhalv10002172m.g, Thhalv10013536m.g,
Thhalv10004937m.g, Thhalv10028525m.g, Thhalv10019888m.g, Thhalv10003064m.g, Thhalv10027677m.g, Thhalv10002753m.g, Thhalv10004481m.g, Thhalv10017194m.g, Thhalv10020998m.g, Thhalv10000258m.g, Thhalv10010332m.g, Thhalv10004250m.g, Thhalv10025605m.g, Thhalv10027095m.g, Thhalv10023672m.g, Thhalv10006443m.g, Thhalv10017593m.g, Thhalv10006839m.g, Thhalv10006226m.g, Thhalv10029365m.g, Thhalv10016328m.g, Thhalv10007871m.g, Thhalv10000360m.g, Thhalv10018446m.g, Thhalv10025792m.g,
Thhalv10001970m.g, Thhalv10007136m.g, Thhalv10023220m.g, Thhalv10019862m.g, Thhalv10010334m.g, Thhalv10020933m.g, Thhalv10014430m.g, Thhalv10001010m.g, Thhalv10021066m.g, Thhalv10014775m.g, Thhalv10023716m.g, Thhalv10004489m.g, Thhalv10003108m.g, Thhalv10001106m.g, Thhalv10028623m.g, Thhalv10025970m.g, Thhalv10026484m.g, Thhalv10017737m.g, Thhalv10008873m.g, Thhalv10001383m.g, Thhalv10012838m.g, Thhalv10002793m.g, Thhalv10004929m.g, Thhalv10026480m.g, Thhalv10011976m.g

Regulon: Thhalv10018679m.g targets
